Folate transport and metabolism - Klebsiella pneumoniae subsp. pneumoniae KPNIH30
KEGG pathway kpw04981
Organism: Klebsiella pneumoniae subsp. pneumoniae KPNIH30 (Prokaryotes > Bacteria > Enterobacteria > Klebsiella)
The steps and any description are KEGG's general ones. This genome's genes are matched to them by orthology.
Class: Organismal Systems > Digestive system

## Genes
- KPNIH30_22215: 5-formyltetrahydrofolate cyclo-ligase [K01934; EC 6.3.3.2]
- folA (KPNIH30_04050): dihydrofolate reductase [K00287; EC 1.5.1.3]
- KPNIH30_19935: serine hydroxymethyltransferase [K00600; EC 2.1.2.1]
- KPNIH30_21625: thymidylate synthase [K00560; EC 2.1.1.45]
- KPNIH30_05420: homocysteine methyltransferase [K00547; EC 2.1.1.10]
- metH (KPNIH30_01310): B12-dependent methionine synthase [K00548; EC 2.1.1.13]
